Organism: Aspergillus felis. Proteins placed by automatic annotation (unreviewed entries).

Other members. Genes: CNMCM7691_003947 (A0A8H6V3P1)

Pathway: carnitine biosynthesis (amine and polyamine biosynthesis) in Aspergillus felis.
